Coenzyme F420 biosynthesis in Spirilliplanes yamanashiensis

Class: Cofactor biosynthesis. Proteins placed by automatic annotation (unreviewed entries).

Member: phosphoenolpyruvate guanylyltransferase (EC 2.7.7.105). Genes: cofC (Sya03_07670, A0A8J3Y4J2)
  phosphoenolpyruvate + GTP + H(+) = enolpyruvoyl-2-diphospho-5'-guanosine + diphosphate [RHEA:30519]
